EMBL GEMs Halomonas halodenitrificans DSM 735: Phosphate and sulfur
Organism: Halomonas halodenitrificans DSM 735
4 reactions and 3 genes.
The model file names no subsystems; reactions are grouped by the subsystem or pathway that their identifiers have in BiGG, VMH, KEGG or MetaCyc, so a group may be only a fragment of its pathway.

- Methanesulfonate + O2 + Flavin mononucleotide reduced => Formaldehyde + FMN + H+ + H2O + Sulfite in the cytosol. FmnRD dependent monooxygenase  methanesulfonate, encoded by WP_027962726.1.
- 4 H+ + 3 NADPH + Sulfite => 3 H2O + Hydrogen sulfide + 3 NADP+ in the cytosol. Sulfite reductase  NADPH2 (EC 1.8.1.2), encoded by WP_027961554.1 or WP_027961555.1.
- O2 + Flavin mononucleotide reduced + Hexanesulfonate => FMN + H+ + H2O + Sulfite + Hexanal in the cytosol. FMN dependent monooxygenase  hexanesulfonate, encoded by WP_027962726.1.
- O2 + Taurine + Flavin mononucleotide reduced => FMN + H+ + H2O + Sulfite + Aminoacetaldehyde in the cytosol. FMN dependent monooxygenase  taurine, encoded by WP_027962726.1.

Genes: WP_027962726.1, WP_027961554.1, WP_027961555.1